Organism: Hemiprocne comata. Proteins placed by automatic annotation (unreviewed entries).

Member: NADP-retinol dehydrogenase (EC 1.1.1.300). Genes: Rdh10 (HEMCOM_R02122, A0A7K9D0W8)
  all-trans-retinol + NADP(+) = all-trans-retinal + NADPH + H(+) [RHEA:25033]

Pathway: retinol metabolism (cofactor metabolism) in Hemiprocne comata.
